Pathway: Glycerolipid metabolism - Aeromonas sanarellii
KEGG pathway asaa00561
Organism: Aeromonas sanarellii (Prokaryotes > Bacteria > other Gammaproteobacteria > Aeromonas)
The steps and any description are KEGG's general ones. This genome's genes are matched to them by orthology.
Class: Metabolism > Lipid metabolism

## Acylglycerol degradation (module M00098, partly present)
1. Triacylglycerol => 1,2-Diacyl-sn-glycerol. Triacylglycerol + H2O <=> 1,2-Diacyl-sn-glycerol + Fatty acid (R02250, EC 3.1.1.3). Catalysed by triacylglycerol lipase: KXJ75_02285.
2. 1,2-Diacyl-sn-glycerol => 1-Acylglycerol. 1,2-Diacyl-sn-glycerol + H2O <=> 1-Acylglycerol + Fatty acid (R02687, EC 3.1.1.3). Catalysed by triacylglycerol lipase: KXJ75_02285.
3. 1-Acylglycerol => Glycerol. Reaction R01351. No gene is listed for this step.

## Further reactions
sn-Glycerol 3-phosphate => 1-Acyl-sn-glycerol 3-phosphate. sn-Glycerol 3-phosphate + Acyl-CoA <=> 1-Acyl-sn-glycerol 3-phosphate + CoA (R00851, EC 2.3.1.15). Catalysed by glycerol-3-phosphate O-acyltransferase: plsB (KXJ75_00590).
1-Acyl-sn-glycerol 3-phosphate => Phosphatidate. Phosphatidate + CoA <=> 1-Acyl-sn-glycerol 3-phosphate + Acyl-CoA (R02241, EC 2.3.1.51). Catalysed by 1-acyl-sn-glycerol-3-phosphate acyltransferase: KXJ75_21650.
Glycerol => sn-Glycerol 3-phosphate. ATP + Glycerol <=> ADP + sn-Glycerol 3-phosphate (R00847, EC 2.7.1.30). Catalysed by glycerol kinase: glpK (KXJ75_08780).
Acyl phosphate + sn-Glycerol 3-phosphate => 1-Acyl-sn-glycerol 3-phosphate. Acyl phosphate + sn-Glycerol 3-phosphate <=> 1-Acyl-sn-glycerol 3-phosphate + Orthophosphate (R12241, EC 2.3.1.275). Catalysed by acyl phosphate:glycerol-3-phosphate acyltransferase: plsY (KXJ75_02735).
1,2-Diacyl-sn-glycerol => Phosphatidate. ATP + 1,2-Diacyl-sn-glycerol <=> ADP + Phosphatidate (R02240, EC 2.7.1.107). Catalysed by diacylglycerol kinase (ATP): KXJ75_14895, KXJ75_20755.
Digalactosyl-diacylglycerol => 1,2-Diacyl-3-beta-D-galactosyl-sn-glycerol. Digalactosyl-diacylglycerol + H2O <=> 1,2-Diacyl-3-beta-D-galactosyl-sn-glycerol + D-Galactose (R04470, EC 3.2.1.22). Catalysed by alpha-galactosidase: KXJ75_09920.
Glycerone => Glycerone phosphate. Phosphoenolpyruvate + Glycerone <=> Pyruvate + Glycerone phosphate (R01012, EC 2.7.1.121). Catalysed by phosphoenolpyruvate---glycerone phosphotransferase subunit DhaK: dhaK (KXJ75_22405); phosphoenolpyruvate---glycerone phosphotransferase subunit DhaL: dhaL (KXJ75_22400); phosphoenolpyruvate---glycerone phosphotransferase subunit DhaM: KXJ75_22395.
Acyl-[acyl-carrier protein] => Acyl phosphate. Acyl-[acyl-carrier protein] + Orthophosphate <=> Acyl phosphate + Acyl-carrier protein (R12240, EC 2.3.1.274). Catalysed by phosphate acyltransferase: plsX (KXJ75_11930).
